Thiamine diphosphate biosynthesis in Luteitalea pratensis

Class: Cofactor biosynthesis. Proteins placed by automatic annotation (unreviewed entries).

Sub-pathway: thiamine phosphate from 4-amino-2-methyl-5-diphosphomethylpyrimidine and 4-methyl-5-(2-phosphoethyl)-thiazole
Step 1 of 1: thiamine phosphate synthase (EC 2.5.1.3). Genes: thiE (LuPra_04174, A0A143PR76)
  2-(2-carboxy-4-methylthiazol-5-yl)ethyl phosphate + 4-amino-2-methyl-5-(diphosphooxymethyl)pyrimidine + 2 H(+) = thiamine phosphate + CO2 + diphosphate [RHEA:47848]
  4-methyl-5-(2-phosphooxyethyl)-thiazole + 4-amino-2-methyl-5-(diphosphooxymethyl)pyrimidine + H(+) = thiamine phosphate + diphosphate [RHEA:22328]
  2-[(2R,5Z)-2-carboxy-4-methylthiazol-5(2H)-ylidene]ethyl phosphate + 4-amino-2-methyl-5-(diphosphooxymethyl)pyrimidine + 2 H(+) = thiamine phosphate + CO2 + diphosphate [RHEA:47844]

Sub-pathway: thiamine diphosphate from thiamine phosphate
Step 1 of 1: thiamine-phosphate kinase (EC 2.7.4.16). Genes: thiL (LuPra_02845, A0A143PLZ4)
  thiamine phosphate + ATP = thiamine diphosphate + ADP [RHEA:15913]

Not placed at a step:
Member: phosphomethylpyrimidine synthase (EC 4.1.99.17). Genes: thiC (LuPra_05859, A0A143PVH2)
  5-amino-1-(5-phospho-beta-D-ribosyl)imidazole + S-adenosyl-L-methionine = 4-amino-2-methyl-5-(phosphooxymethyl)pyrimidine + CO + 5'-deoxyadenosine + formate + L-methionine + 3 H(+) [RHEA:24840]
Member: thiazole synthase (EC 2.8.1.10). Genes: thiG (LuPra_04955, A0A143PSI7)
  [ThiS sulfur-carrier protein]-C-terminal-Gly-aminoethanethioate + 2-iminoacetate + 1-deoxy-D-xylulose 5-phosphate = [ThiS sulfur-carrier protein]-C-terminal Gly-Gly + 2-[(2R,5Z)-2-carboxy-4-methylthiazol-5(2H)-ylidene]ethyl phosphate + 2 H2O + H(+) [RHEA:26297]
Other members. Genes: thiO (LuPra_06064, A0A143PW22)
